Glycine and Serine Metabolism in Dehalogenimonas lykanthroporepellens BL DC 9
Subsystem of EMBL GEMs Dehalogenimonas lykanthroporepellens BL DC 9, a genome-scale metabolic model of Dehalogenimonas lykanthroporepellens BL DC 9. It holds 6 reactions and 5 genes.
The model file names no subsystems; reactions are grouped by the subsystem or pathway that their identifiers have in BiGG, VMH, KEGG or MetaCyc, so a group may be only a fragment of its pathway.

1. Alanine glyoxylate aminotransferase  irreversible (AGTi), EC 2.6.1.44
   L-Alanine + Glyoxylate <=> Glycine + Pyruvate  (cytosol)
   Genes: WP_013218195.1

2. Glycine hydroxymethyltransferase, reversible (GHMT2r), EC 2.1.2.1
   L-Serine + 5,6,7,8-Tetrahydrofolate <=> Glycine + H2O + 5,10-Methylenetetrahydrofolate  (cytosol)
   Genes: WP_013218572.1

3. Glycerate kinase (GLYCK2), EC 2.7.1.31
   ATP + (R)-Glycerate => D-Glycerate 2-phosphate + ADP + H+  (cytosol)
   Genes: WP_013218020.1

4. Phosphoglycerate dehydrogenase (PGCD), EC 1.1.1.95
   3-Phospho-D-glycerate + Nicotinamide adenine dinucleotide => 3-Phosphohydroxypyruvate + H+ + Nicotinamide adenine dinucleotide - reduced  (cytosol)
   Genes: WP_041220149.1

5. Phosphoserine transaminase (PSERT), EC 2.6.1.52
   3-Phosphohydroxypyruvate + L-Glutamate => 2-Oxoglutarate + O-Phospho-L-serine  (cytosol)

6. L-threonine dehydrogenase (THRD), EC 1.1.1.103
   Nicotinamide adenine dinucleotide + L-Threonine => L-2-Amino-3-oxobutanoate + H+ + Nicotinamide adenine dinucleotide - reduced  (cytosol)
   Genes: WP_013218336.1

Genes: WP_013218195.1, WP_013218572.1, WP_013218020.1, WP_041220149.1, WP_013218336.1